Glycerol degradation via glycerol kinase pathway in Serpula lacrymans var. lacrymans S7.3

Class: Polyol metabolism. Proteins placed by automatic annotation (unreviewed entries).

Other members. Genes: SERLA73DRAFT_93282 (F8Q597)
